RNA biosynthesis > transcriptional regulation > GRF-GIF transcription factor complex
Cucumis sativus L., MapMan bin assignment (PLAZA 5.0)

Identifier: 15.5.50
Parent bin: RNA biosynthesis > transcriptional regulation
Child terms with annotated genes: RNA biosynthesis > transcriptional regulation > GRF-GIF transcription factor complex > component GRF (8); RNA biosynthesis > transcriptional regulation > GRF-GIF transcription factor complex > cofactor component GIF (2)

RNA biosynthesis > transcriptional regulation > GRF-GIF transcription factor complex > component GRF (8):
- CsaV3_1G040860
- CsaV3_3G009530
- CsaV3_2G025930
- CsaV3_2G035970
- CsaV3_3G031320
- CsaV3_6G044330
- CsaV3_3G036970
- CsaV3_2G001180

RNA biosynthesis > transcriptional regulation > GRF-GIF transcription factor complex > cofactor component GIF (2):
- CsaV3_2G003880
- CsaV3_6G001440
